One subsystem of Pcoprophilum (Penicillium-GEMs), a genome-scale metabolic model of Penicillium coprophilum: 4 reactions and 2 genes.
The model file names no subsystems; reactions are grouped by the subsystem or pathway that their identifiers have in BiGG, VMH, KEGG or MetaCyc, so a group may be only a fragment of its pathway.

1. no name ENZRXN-23896
   a fatty acid + a holo-[SfmA peptidyl-carrier-protein] + ATP → AMP + diphosphate + an acyl-[SfmA peptidyl-carrier-protein]  (CCO-CYTOSOL)
   Genes: PENSP1T00000001009

2. no name ENZRXN-23895
   a holo-[SfmA peptidyl-carrier-protein] + L-alanine + ATP → diphosphate + L-alanyl-[SfmA peptidyl-carrier-protein] + AMP  (CCO-CYTOSOL)
   Genes: PENSP1T00000001009

3. no name ENZRXN-23893
   an acyl-L-alanyl-glycyl-[SfmB peptidyl-carrier-protein] + 3O,4-dimethyl,5-hydroxy L-tyrosyl-[SfmC peptidyl-carrier-protein] + 2 NADPH → H2O + a holo-[SfmB peptidyl-carrier-protein] + presaframycin + a holo-[SfmC peptidyl-carrier-protein] + 2 NADP+  (CCO-CYTOSOL)
   Genes: PENSP1T00000008225

4. no name ENZRXN-23892
   a holo-[SfmC peptidyl-carrier-protein] + 4O,5-dimethyl,3-hydroxy L-tyrosine + ATP → AMP + 3O,4-dimethyl,5-hydroxy L-tyrosyl-[SfmC peptidyl-carrier-protein] + diphosphate  (CCO-CYTOSOL)
   Genes: PENSP1T00000008225

Subsystem: saframycin A biosynthesis